# MAPK signaling pathway - Scleropages formosus (Asian bonytongue) (part 1 of 2)
KEGG pathway sfm04010
Organism: Scleropages formosus (Asian bonytongue) (Eukaryotes > Animals > Fishes > other Teleostei)
The steps and any description are KEGG's general ones. This genome's genes are matched to them by orthology.
Class: Environmental Information Processing > Signal transduction

Interactions and regulation (reference wiring, genes placed by orthology):
* 3',5'-Cyclic AMP activates rapgef2b/108930833 [RAPGEF2] and prkacba group (prkacba, prkacbb, prkacaa, 108919757 [PKA]).
* rapgef2b/108930833 [RAPGEF2] activates hrasb group (hrasb, hrasa, kras, nras, rras2, rras, 108933921 [KRAS], 108941738 [KRAS], 114909046 [KRAS], 108934552 [RRAS2], 108941969 [MRAS]).
* hrasb group activates braf, raf1a/raf1b and araf.
* hrasb group is linked to map3k1 (relation type not given).
* araf activates map2k1 and map2k2a/map2k2 by phosphorylation.
* map2k2a/map2k2 phosphorylates mapk1/mapk3/108933025 [ERK].
* mapk1/mapk3/108933025 [ERK] phosphorylates maptb/108924753 [MAPT], 108931790 [STMN1], pla2g4aa group (pla2g4aa, pla2g4f.1, 108927995 [PLA2G4], 108927996 [PLA2G4], 108937528 [PLA2G4], 114909784 [PLA2G4], 114909785 [PLA2G4], 114909787 [PLA2G4], 114910935 [PLA2G4], 114910936 [PLA2G4], 114910937 [PLA2G4]), 108919895 [MKNK]/108921617 [MKNK], rps6ka1 group (rps6ka1, rps6ka6, rps6ka2, rps6ka3, 108920075 [RPS6KA], 108923820 [RPS6KA]), elk1, elk4 and the complex of mycb/108942150 [MYC] + max.
* rps6ka1 group phosphorylates atf4a.
* 108919895 [MKNK]/108921617 [MKNK] phosphorylates atf4a.
* map2k1 phosphorylates mapk1/mapk3/108933025 [ERK].
* raf1a/raf1b phosphorylates map2k1 and map2k2a/map2k2.
* braf phosphorylates map2k1 and map2k2a/map2k2.
* map3k1 phosphorylates chuk group (chuk, ikbkb, ikbkg, 108939062 [IKBKG]), 108940146 [MAP2K4]/114909201 [MAP2K4], map2k1 and map2k2a/map2k2.
* chuk group acts indirectly on nfkb1 group (nfkb1, nfkb2, rela, 108930913 [NFKB1], 108934893 [NFKB2]).
* 108940146 [MAP2K4]/114909201 [MAP2K4] binds mapk8ip3, crkl/crk, flna/108939278 [FLNA] and arrb2/arrb1/108934373 [ARRB].
* 108940146 [MAP2K4]/114909201 [MAP2K4] phosphorylates mapk8a group (mapk8a, mapk8b, mapk10, mapk9, 108934371 [JNK]).
* mapk8ip3 binds map3k1.
* mapk8a group binds mapk8ip3 and crkl/crk.
* mapk8a group phosphorylates jun group (jun, fosab, 108923530 [JUN], 114911311 [JUN], 108930709 [FOS], 108936678 [FOS], 108936694 [FOS]), jund, elk1 and tp53/108923185 [TP53].
* mapk8a group inhibits nfatc3/108926313 [NFATC3] by phosphorylation.
* prkacba group phosphorylates rap1a group (rap1a, rap1b, 108930477 [RAP1A], 108920959 [RAP1B]).
* rap1a group activates braf.
* Diacylglycerol activates prkca group (prkca, prkcg, 108937063 [PRKCA], 108927032 [PRKCB], 108937416 [PRKCB]) and prkacba group.
* prkca group phosphorylates hrasb group and raf1a/raf1b.
* cacna1a group (cacna1a, cacna1c, cacna1d, cacna1ea, cacna1fb, cacna1g, cacna1i, cacna1s, cacna2d1, cacna2d2a, cacna2d3a, cacna2d4a, cacnb2a, cacnb3a, cacnb4, cacng2b, cacng3, cacng4b, cacng5, cacng6b, cacng7b, cacng8b, 108930696 [CACNA1A], 108933838 [CACNA1D], 108935228 [CACNA1E], 108918279 [CACNA1F], 108927102 [CACNA1H], 108927492 [CACNA1I], 108931184 [CACNA1S], 108936376 [CACNA2D1], 108933831 [CACNA2D2], 108933830 [CACNA2D3], 108919588 [CACNB1], 108941755 [CACNB1], 108939151 [CACNB3], 108936607 [CACNB4], 108936736 [CACNG1], 108939957 [CACNG1], 108928828 [CACNG2], 108937227 [CACNG3], 108936727 [CACNG4], 108931764 [CACNG7], 108931757 [CACNG8]) is linked to rasgrf1/rasgrf2b and rasgrp1 group (rasgrp1, rasgrp4, rasgrp2, rasgrp3, 108924841 [RASGRP1]) via Calcium cation.
* rasgrp1 group activates hrasb group.
* rasgrf1/rasgrf2b activates hrasb group.
* egf group (egf, tgfa, ereg, fgf1a, fgf2, fgf22, fgf20a, fgf16, fgf17, fgf24, fgf20b, fgf8, fgf10a, fgf5, fgf7, fgf4, fgf3, fgf19, fgf21, fgf23, ngfb, ngfa, bdnf, ntf3, ins, igf1, igf3, igf2b, pdgfa, pdgfc, pdgfd, csf1a, kitlga, vegfba, vegfab, pgfb, vegfc, vegfd, hgf, angpt1, angpt2a, angpt2b, efna1b, efna4, efna2b, efna5b, gdnfa, gdnfb, nrtn, artn, pspn, 108918664 [FGF], 108918868 [FGF], 108921405 [FGF], 108925344 [FGF], 108926875 [FGF], 108927104 [FGF], 108931493 [FGF], 108934179 [FGF], 108934269 [FGF], 108939262 [FGF], 108939762 [FGF], 108942017 [FGF], 108939257 [FGF19], 108941625 [FGF21], 108931425 [FGF23], 108939297 [BDNF], 108934699 [IGF2], 108918641 [KITLG], 108937353 [VEGFA], 108934253 [VEGFC_D], 108936764 [VEGFC_D], 108936428 [HGF], 108924052 [EFNA], 108932018 [EFNA], 108942464 [EFNA], 108942504 [EFNA], 108942522 [EFNA]) activates egfra group (egfra, erbb2, erbb3a, erbb4, fgfr1b, fgfr1a, fgfr2, fgfr3, fgfr4, nradd, ngfrb, ngfra, ntrk1, ntrk2a, igf1ra, pdgfra, pdgfrb, csf1rb, csf1ra, kita, flt3, kdrl, flt1, flt4, kdr, met, epha2, ret, 108922533 [ERBB2], 108939044 [ERBB3], 108922269 [ERBB4], 108930374 [NTRK1], 108931316 [NTRK2], 108919869 [INSR], 108921393 [INSR], 108941092 [IGF1R], 108929000 [FLT1], 108918795 [MET], 108928184 [EPHA2]).
* gna12/gng12b activates rasa2.
* rasa2 inhibits hrasb group.
* grb2b/grb2a binds egfra group.
* nf1a inhibits hrasb group.
* rasa1b/rasa1a inhibits hrasb group.
* ptprr group (ptprr, ptpn7, dusp3a, dusp3b, 108934665 [PTPN5]) inhibits mapk1/mapk3/108933025 [ERK] by dephosphorylation.
* dusp1 group (dusp1, dusp2, dusp10, 108925559 [DUSP2S], 108931441 [DUSP6]) inhibits mapk1/mapk3/108933025 [ERK] by dephosphorylation.
* hsc70 group (hsc70, hspa8, 108923260 [HSPA1_6_8], 108935693 [HSPA1_6_8], 108935695 [HSPA1_6_8], 108936183 [HSPA1_6_8], 114909126 [HSPA1_6_8]) inhibits mapk8a group.
* ppp3r1b/108927822 [PPP3C]/108938780 [PPP3C] dephosphorylates nfatc3/108926313 [NFATC3].
* The complex of elk4 + elk1 induces expression of fosab group (fosab, 108930709 [FOS], 108936678 [FOS], 108936694 [FOS]).
* rac1 group (rac1, cdc42l, cdc42, rac3, 108933523 [RAC1], 108940272 [CDC42]) activates map3k1 and pak1 group (pak1, pak2b, 108921266 [PAK1], 108936692 [PAK2]).
* pak1 group phosphorylates map3k2 group (map3k2, map3k22, 108918963 [MAP3K3], 108937422 [MAP3K3]).
* map4k4/108923100 [MAP4K4] phosphorylates map3k1.
* map4k3a/108927121 [MAP4K3] phosphorylates map3k1.
* map3k9/map3k10/map3k21 phosphorylates map2k7.
* map2k7 binds mapk8ip3.
* map2k7 phosphorylates mapk8a group.
* map3k8/108937580 [MAP3K8] phosphorylates map3k14a/108941583 [MAP3K14], chuk group, map2k1 and map2k2a/map2k2.
* map3k14a/108941583 [MAP3K14] acts indirectly on nfkb1 group.
* map3k14a/108941583 [MAP3K14] phosphorylates chuk group.
* 108941968 [PPM1A] inhibits map2k3/108941534 [MAP2K3], map2k6/108922496 [MAP2K6], map2k7 and 108940146 [MAP2K4]/114909201 [MAP2K4] by dephosphorylation.
* map2k6/108922496 [MAP2K6] phosphorylates mapk13 group (mapk13, mapk11, mapk12a, 108938227 [P38], 108939429 [P38]).
* mapk13 group phosphorylates atf2/108928057 [ATF2], elk1, tp53/108923185 [TP53], elk4, ddit3, max, mef2ca/mef2cb, mapkapk5, mapkapk2a group (mapkapk2a, mapkapk3, 108940276 [MAPKAPK2], 108936916 [MAPKAPK3]), rps6ka5/rps6ka4/108924108 [RPS6KA5] and 108920196 [CDC25B].
* rps6ka5/rps6ka4/108924108 [RPS6KA5] phosphorylates atf4a.
* mapkapk2a group phosphorylates atf4a.
* map2k3/108941534 [MAP2K3] phosphorylates mapk13 group.
* mapk8ip1a/mapk8ip2/108936371 [MAPK8IP2] binds mapk8a group, map2k7 and 108934141 [MAP3K11]/114910404 [MAP3K11].
* 108934141 [MAP3K11]/114910404 [MAP3K11] binds mapk8ip3.
* 108934141 [MAP3K11]/114910404 [MAP3K11] phosphorylates map2k7.
* dusp2/dusp10/108925559 [DUSP2S] inhibits mapk8a group and mapk13 group by dephosphorylation.
* mecom inhibits mapk8a group.
* tnfa activates tnfrsf1a.
* tnfrsf1a is linked to tradd (relation type not given).
* tradd activates traf2b/108922584 [TRAF2]/108938148 [TRAF2].
* tradd indirectly activates casp3a/114912449 [CASP3].
* casp3a/114912449 [CASP3] activates stk3/108928433 [STK4], pak1 group and map3k1.
* traf2b/108922584 [TRAF2]/108938148 [TRAF2] activates map4k2/108934294 [MAP4K2], map3k5/108919179 [MAP3K5], map3k1 and tab1.
* tab1 activates map3k7.
* map3k7 phosphorylates map3k14a/108941583 [MAP3K14], chuk group, map2k3/108941534 [MAP2K3], map2k6/108922496 [MAP2K6] and nlk2/nlk1.
* map3k5/108919179 [MAP3K5] phosphorylates map2k3/108941534 [MAP2K3] and map2k6/108922496 [MAP2K6].
* il1b/108940319 [IL1B]/114909774 [IL1B] activates il1rap/108922268 [IL1R1]/108926930 [IL1R1].
* il1rap/108922268 [IL1R1]/108926930 [IL1R1] activates myd88.
* myd88 activates irak1/irak4.
* irak1/irak4 indirectly activates traf6/108934700 [TRAF6].
* traf6/108934700 [TRAF6] binds tab1.
* faslg/114911301 [TNFSF6] activates fas.
* fas activates daxx.
* daxx activates map3k5/108919179 [MAP3K5].
* tgfb5 group (tgfb5, tgfb2, tgfb3, 108924734 [TGFB1], 108933453 [TGFB1], 108936661 [TGFB3]) activates tgfbr2l group (tgfbr2l, tgfbr2b, tgfbr1b, 108934033 [TGFBR1]).
* tgfbr2l group activates daxx.
* map3k12/map3k13/108928397 [MAP3K12] phosphorylates map2k7.
* map3k20a/108920378 [ZAK] phosphorylates map2k7.
* akt1 group (akt1, akt2, akt3a, 108921701 [AKT]) inhibits map3k5/108919179 [MAP3K5] and 108940146 [MAP2K4]/114909201 [MAP2K4] by phosphorylation.
* ptprr group inhibits mapk8a group and mapk13 group by dephosphorylation.
* gadd45a group (gadd45a, gadd45b, gadd45ga, 108930535 [GADD45], 108935241 [GADD45], 108938367 [GADD45], 108938368 [GADD45]) activates map3k4.
* map3k4 activates map2k3/108941534 [MAP2K3] and map2k6/108922496 [MAP2K6] by phosphorylation.
* tab2 binds traf6/108934700 [TRAF6].
* tab2 activates map3k7.
* ecsit binds traf6/108934700 [TRAF6].
* taok1b group (taok1b, taok3a, taok1a, taok2b, taok2a) activates map2k3/108941534 [MAP2K3] and map2k6/108922496 [MAP2K6] by phosphorylation.
* ppm1ba/ppm1bb inhibits map3k7 by dephosphorylation.
* ppp5c inhibits map3k5/108919179 [MAP3K5] by dephosphorylation.
* map2k5 phosphorylates mapk7.

Genes:
* casp3a (108924572): caspase-3 [K02187; EC 3.4.22.56]
* 114912449: caspase-3-like [K02187; EC 3.4.22.56]
* daxx (108930424): death domain-associated protein 6 [K02308]
* nfkb1 (108920826): nuclear factor NF-kappa-B p105 subunit [K02580]
* 108930913: nuclear factor NF-kappa-B p105 subunit [K02580]
* ngfb (108918378): beta-nerve growth factor [K02582]
* ngfa (108939188): neurotrophin-7-like [K02582]
* nradd (108927381): tumor necrosis factor receptor superfamily member 16-like isoform X1 [K02583]
* ngfrb (108932999): tumor necrosis factor receptor superfamily member 16-like [K02583]
* ngfra (108937267): tumor necrosis factor receptor superfamily member 16 [K02583]
* 108937063: protein kinase C alpha type-like isoform X1 [K02677; EC 2.7.11.13]
* prkca (108940048): protein kinase C alpha type [K02677; EC 2.7.11.13]
* hrasb (108934636): GTPase HRas isoform X1 [K02833]
* hrasa (108942359): GTPase HRas [K02833]
* tnfa (108935614): tumor necrosis factor-like [K03156]
* tnfrsf1a (108925658): tumor necrosis factor receptor superfamily member 1A [K03158]
* tradd (108918966): tumor necrosis factor receptor type 1-associated DEATH domain protein [K03171]
* 108922584: TNF receptor-associated factor 2-like isoform X1 [K03173; EC 2.3.2.27]
* traf2b (108929927): TNF receptor-associated factor 2-like [K03173; EC 2.3.2.27]
* 108938148: TNF receptor-associated factor 2 [K03173; EC 2.3.2.27]
* 108934700: TNF receptor-associated factor 6-like isoform X1 [K03175; EC 2.3.2.27]
* traf6 (108942315): TNF receptor-associated factor 6 [K03175; EC 2.3.2.27]
* ntrk1 (108926773): LOW QUALITY PROTEIN: high affinity nerve growth factor receptor [K03176; EC 2.7.10.1]
* 108930374: high affinity nerve growth factor receptor-like [K03176; EC 2.7.10.1]
* 108923260: heat shock 70 kDa protein [K03283]
* hsc70 (108930323): heat shock cognate 71 kDa protein-like [K03283]
* 108935693: heat shock 70 kDa protein-like [K03283]
* 108935695: heat shock 70 kDa protein-like [K03283]
* hspa8 (108936180): heat shock cognate 71 kDa protein [K03283]
* 108936183: heat shock cognate 71 kDa protein [K03283]
* 114909126: heat shock 70 kDa protein-like [K03283]
* cacna1a (108927499): voltage-dependent calcium channel P/Q type alpha-1A [K04344]
* 108930696: voltage-dependent calcium channel P/Q type alpha-1A [K04344]
* 108919757: cAMP-dependent protein kinase catalytic subunit alpha-like [K04345; EC 2.7.11.11]
* prkacba (108923518): cAMP-dependent protein kinase catalytic subunit beta isoform X1 [K04345; EC 2.7.11.11]
* prkacbb (108935274): cAMP-dependent protein kinase catalytic subunit beta isoform X1 [K04345; EC 2.7.11.11]
* prkacaa (108935762): cAMP-dependent protein kinase catalytic subunit alpha isoform X1 [K04345; EC 2.7.11.11]
* gna12 (108927048): guanine nucleotide-binding protein subunit alpha-12 [K04346]
* gng12b (108923816): guanine nucleotide-binding protein G(I)/G(S)/G(O) subunit gamma-12-like [K04347]
* 108927822: serine/threonine-protein phosphatase 2B catalytic subunit alpha isoform isoform X1 [K04348; EC 3.1.3.16]
* 108938780: serine/threonine-protein phosphatase 2B catalytic subunit alpha isoform isoform X1 [K04348; EC 3.1.3.16]
* rasgrf1 (108941273): ras-specific guanine nucleotide-releasing factor 1 isoform X1 [K04349]
* rasgrp1 (108919613): RAS guanyl-releasing protein 1 isoform X2 [K04350]
* 108924841: RAS guanyl-releasing protein 1-like isoform X1 [K04350]
* rasgrp4 (108941108): RAS guanyl-releasing protein 1-like isoform X1 [K04350]
* rasa1b (108930023): Ras GTPase-activating protein 1 [K04352]
* rasa1a (108938639): Ras GTPase-activating protein 1 [K04352]
* rap1a (108928254): Ras-related protein Rap-1A [K04353]
* 108930477: Ras-related protein Rap-1A [K04353]
* 108939297: brain-derived neurotrophic factor-like isoform X1 [K04355]
* bdnf (108940907): brain-derived neurotrophic factor [K04355]
* ntf3 (108920946): neurotrophin-3 [K04356]
* egf (108938717): pro-epidermal growth factor [K04357]
* 108918664: fibroblast growth factor 6-like [K04358]
* 108918868: fibroblast growth factor 18-like [K04358]
* fgf22 (108919805): fibroblast growth factor 10-like [K04358]
* 108921405: fibroblast growth factor 22-like [K04358]
* fgf20a (108924395): fibroblast growth factor 20 [K04358]
* 108925344: fibroblast growth factor 18-like isoform X1 [K04358]
* fgf16 (108925378): fibroblast growth factor 16 [K04358]
* 108926875: fibroblast growth factor 4A-like [K04358]
* 108927104: fibroblast growth factor 8-like isoform X1 [K04358]
* fgf17 (108929492): fibroblast growth factor 17 isoform X1 [K04358]
* fgf24 (108930896): fibroblast growth factor 18-like [K04358]
* fgf20b (108931121): fibroblast growth factor 20-like [K04358]
* 108931493: fibroblast growth factor 6-like [K04358]
* fgf8 (108933565): fibroblast growth factor 8 [K04358]
* fgf10a (108934104): fibroblast growth factor 10 [K04358]
* 108934179: fibroblast growth factor 16-like [K04358]
* 108934269: fibroblast growth factor 18-like [K04358]
* fgf5 (108938531): fibroblast growth factor 5 [K04358]
* 108939262: fibroblast growth factor 3-like [K04358]
* 108939762: fibroblast growth factor 4A-like [K04358]
* fgf7 (108940861): fibroblast growth factor 7 [K04358]
* fgf4 (108941052): fibroblast growth factor 4 [K04358]
* fgf3 (108941058): fibroblast growth factor 3 [K04358]
* 108942017: fibroblast growth factor 7-like [K04358]
* pdgfa (108930223): platelet-derived growth factor subunit A isoform X1 [K04359]
* 108931316: BDNF\/NT-3 growth factors receptor-like [K04360; EC 2.7.10.1]
* ntrk2a (108938645): BDNF\/NT-3 growth factors receptor isoform X1 [K04360; EC 2.7.10.1]
* egfra (108937670): epidermal growth factor receptor isoform X1 [K04361; EC 2.7.10.1]
* fgfr1b (108923597): fibroblast growth factor receptor 1-A-like isoform X1 [K04362; EC 2.7.10.1]
* fgfr1a (108929518): fibroblast growth factor receptor 1-A-like isoform X1 [K04362; EC 2.7.10.1]
* pdgfra (108922803): platelet-derived growth factor receptor alpha isoform X2 [K04363; EC 2.7.10.1]
* grb2b (108937443): growth factor receptor-bound protein 2 isoform X1 [K04364]
* grb2a (108939904): growth factor receptor-bound protein 2-like [K04364]
* braf (108936526): serine\/threonine-protein kinase B-raf isoform X1 [K04365; EC 2.7.11.1]
* raf1a (108925552): RAF proto-oncogene serine\/threonine-protein kinase-like isoform X1 [K04366; EC 2.7.11.1]
* raf1b (108929807): RAF proto-oncogene serine/threonine-protein kinase isoform X1 [K04366; EC 2.7.11.1]
* map2k1 (108926724): dual specificity mitogen-activated protein kinase kinase 1 isoform X1 [K04368; EC 2.7.12.2]
* map2k2a (108919814): dual specificity mitogen-activated protein kinase kinase 2 [K04369; EC 2.7.12.2]
* map2k2 (108921692): dual specificity mitogen-activated protein kinase kinase 2 isoform X1 [K04369; EC 2.7.12.2]
* mapk1 (108920146): mitogen-activated protein kinase 1 [K04371; EC 2.7.11.24]
* 108933025: mitogen-activated protein kinase 1 [K04371; EC 2.7.11.24]
* mapk3 (108941664): mitogen-activated protein kinase 1-like [K04371; EC 2.7.11.24]
* 108919895: MAP kinase-interacting serine\/threonine-protein kinase 2-like [K04372; EC 2.7.11.1]
* 108921617: MAP kinase-interacting serine\/threonine-protein kinase 2-like [K04372; EC 2.7.11.1]
* 108920075: ribosomal protein S6 kinase alpha-6 isoform X1 [K04373; EC 2.7.11.1]
* rps6ka1 (108922258): ribosomal protein S6 kinase 2 alpha isoform X1 [K04373; EC 2.7.11.1]
* 108923820: ribosomal protein S6 kinase alpha-3-like [K04373; EC 2.7.11.1]
* rps6ka6 (108925442): ribosomal protein S6 kinase alpha-6 isoform X1 [K04373; EC 2.7.11.1]
* rps6ka2 (108932772): ribosomal protein S6 kinase alpha-2 [K04373; EC 2.7.11.1]
* rps6ka3 (108939623): ribosomal protein S6 kinase alpha-3 isoform X1 [K04373; EC 2.7.11.1]
* atf4a (108930667): cyclic AMP-dependent transcription factor ATF-4 [K04374]
* elk1 (108934851): ETS domain-containing protein Elk-1 [K04375]
* elk4 (108938196): ETS domain-containing protein Elk-4 [K04376]
* mycb (108937539): myc proto-oncogene protein [K04377]
* 108942150: transcriptional regulator Myc-1-like [K04377]
* fosab (108930699): proto-oncogene c-Fos [K04379]
* 108930709: proto-oncogene c-Fos-like [K04379]
* 108936678: proto-oncogene c-Fos-like [K04379]
* 108936694: proto-oncogene c-Fos-like [K04379]
* 108924753: microtubule-associated protein tau [K04380]
* maptb (108941580): microtubule-associated protein tau-like isoform X1 [K04380]
* 108931790: stathmin-like [K04381]
* 108922268: interleukin-1 receptor type 1-like [K04386]
* 108926930: interleukin-1 receptor type 1-like isoform X1 [K04386]
* tgfbr2l (108918826): TGF-beta receptor type-2-like isoform X1 [K04388; EC 2.7.11.30]
* tgfbr2b (108935840): TGF-beta receptor type-2 [K04388; EC 2.7.11.30]
* faslg (108923469): tumor necrosis factor ligand superfamily member 6-like [K04389]
* 114911301: tumor necrosis factor ligand superfamily member 6-like [K04389]
* fas (108939520): tumor necrosis factor receptor superfamily member 6 [K04390]
* 108933523: ras-related C3 botulinum toxin substrate 1 [K04392]
* rac1 (108940105): ras-related C3 botulinum toxin substrate 1 isoform X1 [K04392]
* cdc42l (108922119): cell division control protein 42 homolog [K04393]
* cdc42 (108938226): cell division control protein 42 homolog isoform X1 [K04393]
* 108940272: cell division control protein 42 homolog isoform X1 [K04393]
* gadd45a (108923747): growth arrest and DNA damage-inducible protein GADD45 alpha [K04402]
* 108930535: growth arrest and DNA damage-inducible protein GADD45 beta-like [K04402]
* gadd45b (108930538): growth arrest and DNA damage-inducible protein GADD45 beta [K04402]
* 108935241: growth arrest and DNA damage-inducible protein GADD45 beta-like [K04402]
* 108938367: growth arrest and DNA damage-inducible protein GADD45 gamma-like [K04402]
* 108938368: growth arrest and DNA damage-inducible protein GADD45 gamma-like [K04402]
* gadd45ga (108938471): growth arrest and DNA damage-inducible protein GADD45 gamma-like [K04402]
* tab1 (108928827): TAK1-binding protein 1 [K04403]
* tab2 (108929403): TAK1-binding protein 2 [K04404]
* ecsit (108934298): evolutionarily conserved signaling intermediate in Toll pathway, mitochondrial [K04405]
* 108927121: mitogen-activated protein kinase kinase kinase kinase 3-like isoform X3 [K04406; EC 2.7.11.1]
* map4k3a (108933723): mitogen-activated protein kinase kinase kinase kinase 3-like isoform X1 [K04406; EC 2.7.11.1]
* 108923100: mitogen-activated protein kinase kinase kinase kinase 4-like isoform X1 [K04407; EC 2.7.11.1]
* map4k4 (108926901): mitogen-activated protein kinase kinase kinase kinase 4 isoform X1 [K04407; EC 2.7.11.1]
* 108921266: serine/threonine-protein kinase PAK 1-like isoform X1 [K04409; EC 2.7.11.1]
* pak1 (108924646): serine/threonine-protein kinase PAK 1 [K04409; EC 2.7.11.1]
* pak2b (108927549): serine\/threonine-protein kinase PAK 2 [K04410; EC 2.7.11.1]
* 108936692: serine\/threonine-protein kinase PAK 2-like isoform X1 [K04410; EC 2.7.11.1]
* 108928433: serine\/threonine-protein kinase 4 [K04411]
* stk3 (108940739): serine\/threonine-protein kinase 3 [K04412]
* map4k2 (108929738): mitogen-activated protein kinase kinase kinase kinase 2-like isoform X1 [K04414; EC 2.7.11.1]
* 108934294: mitogen-activated protein kinase kinase kinase kinase 2-like isoform X1 [K04414; EC 2.7.11.1]
* map3k8 (108927787): mitogen-activated protein kinase kinase kinase 8 isoform X2 [K04415; EC 2.7.11.25]
* 108937580: mitogen-activated protein kinase kinase kinase 8-like [K04415; EC 2.7.11.25]
* map3k1 (108929962): mitogen-activated protein kinase kinase kinase 1 isoform X3 [K04416; EC 2.7.11.25]
* map3k9 (108919475): mitogen-activated protein kinase kinase kinase 9 [K04417; EC 2.7.11.25]
* map3k10 (108932174): mitogen-activated protein kinase kinase kinase 10 [K04418; EC 2.7.11.25]
* 108934141: mitogen-activated protein kinase kinase kinase 11 [K04419; EC 2.7.11.25]
* 114910404: mitogen-activated protein kinase kinase kinase 11-like [K04419; EC 2.7.11.25]
* map3k2 (108920647): mitogen-activated protein kinase kinase kinase 2 [K04420; EC 2.7.11.25]
